Glutathione metabolism in Photobacterium phosphoreum
Subsystem of Photobacterium_phosphoreum_S39_bc34_testmultiplegenomes (TheMEMOLab/SalmonMicrobialGenomeAtlas_SMGA), a genome-scale metabolic model of Photobacterium phosphoreum. It holds 7 reactions and 14 genes.
The model file names no subsystems; reactions are grouped by the subsystem or pathway that their identifiers have in BiGG, VMH, KEGG or MetaCyc, so a group may be only a fragment of its pathway.

1. glutathione NADP plus oxidoreductase (R_rxn00086), EC 1.6.4.2, 1.8.1.7
   NADP+ + 2 Reduced glutathione <-> H+ + NADPH + Oxidized glutathione  (cytosol)
   Genes: Photobacterium_phosphoreum_S39_bc34__testmultiplegenomes.RAST.CDS.1890

2. glutathione gamma glutamylaminopeptidase (R_rxn00350), EC 2.3.2.2, 3.4.19.13
   H2O + Reduced glutathione <-> L-Glutamate + Cys Gly  (cytosol)
   Genes: Photobacterium_phosphoreum_S39_bc34__testmultiplegenomes.RAST.CDS.1745 or Photobacterium_phosphoreum_S39_bc34__testmultiplegenomes.RAST.CDS.1746

3. L cysteinylglycine dipeptidase (R_rxn00650), EC 3.4.11.1, 3.4.11.2, 3.4.11.23
   H2O + Cys Gly <-> Glycine + L-Cysteine  (cytosol)
   Genes: Photobacterium_phosphoreum_S39_bc34__testmultiplegenomes.RAST.CDS.2424 or Photobacterium_phosphoreum_S39_bc34__testmultiplegenomes.RAST.CDS.375 or (Photobacterium_phosphoreum_S39_bc34__testmultiplegenomes.RAST.CDS.3035 or Photobacterium_phosphoreum_S39_bc34__testmultiplegenomes.RAST.CDS.1471) or (Photobacterium_phosphoreum_S39_bc34__testmultiplegenomes.RAST.CDS.1234 or Photobacterium_phosphoreum_S39_bc34__testmultiplegenomes.RAST.CDS.1235)

4. L glutamate L cysteine gamma ligase ADP forming (R_rxn00646), EC 6.3.2.2
   ATP + L-Glutamate + L-Cysteine -> H+ + ADP + Phosphate + Gamma-L-Glutamyl-L-cysteine  (cytosol)
   Genes: Photobacterium_phosphoreum_S39_bc34__testmultiplegenomes.RAST.CDS.2356

5. gamma L glutamyl L cysteine glycine ligase ADP forming (R_rxn00351), EC 6.3.2.3
   ATP + Glycine + Gamma-L-Glutamyl-L-cysteine -> H+ + ADP + Phosphate + Reduced glutathione  (cytosol)
   Genes: Photobacterium_phosphoreum_S39_bc34__testmultiplegenomes.RAST.CDS.1008 or Photobacterium_phosphoreum_S39_bc34__testmultiplegenomes.RAST.CDS.2273 or Photobacterium_phosphoreum_S39_bc34__testmultiplegenomes.RAST.CDS.1009

6. gamma L glutamyl L cysteinyl glycine spermidine ligase ADP forming (R_rxn01403), EC 6.3.1.8, 6.3.1.9
   ATP + Reduced glutathione + Spermidine -> H+ + ADP + Phosphate + Glutathionylspermidine  (cytosol)
   Genes: Photobacterium_phosphoreum_S39_bc34__testmultiplegenomes.RAST.CDS.156

7. gamma L glutamyl L cysteinyl glycine spermidine amidase (R_rxn01404), EC 3.5.1.-, 3.5.1.78
   H2O + Glutathionylspermidine <-> Reduced glutathione + Spermidine  (cytosol)
   Genes: Photobacterium_phosphoreum_S39_bc34__testmultiplegenomes.RAST.CDS.156

Genes: Photobacterium_phosphoreum_S39_bc34__testmultiplegenomes.RAST.CDS.1890, Photobacterium_phosphoreum_S39_bc34__testmultiplegenomes.RAST.CDS.1745, Photobacterium_phosphoreum_S39_bc34__testmultiplegenomes.RAST.CDS.1746, Photobacterium_phosphoreum_S39_bc34__testmultiplegenomes.RAST.CDS.1008, Photobacterium_phosphoreum_S39_bc34__testmultiplegenomes.RAST.CDS.2273, Photobacterium_phosphoreum_S39_bc34__testmultiplegenomes.RAST.CDS.1009, Photobacterium_phosphoreum_S39_bc34__testmultiplegenomes.RAST.CDS.2356, Photobacterium_phosphoreum_S39_bc34__testmultiplegenomes.RAST.CDS.2424, Photobacterium_phosphoreum_S39_bc34__testmultiplegenomes.RAST.CDS.375, Photobacterium_phosphoreum_S39_bc34__testmultiplegenomes.RAST.CDS.3035, Photobacterium_phosphoreum_S39_bc34__testmultiplegenomes.RAST.CDS.1471, Photobacterium_phosphoreum_S39_bc34__testmultiplegenomes.RAST.CDS.1234, Photobacterium_phosphoreum_S39_bc34__testmultiplegenomes.RAST.CDS.1235, Photobacterium_phosphoreum_S39_bc34__testmultiplegenomes.RAST.CDS.156